Organism: Methylogaea oryzae E10, genome GCF_019669985.1 (Gammaproteobacteria); 5 of 7 orthologous groups of one pathway present.

- NrdD, Anaerobic ribonucleoside-triphosphate reductase (COG1328; EC 1.1.98.6): K5607_RS15015 (WP_221047496.1, 958 aa)
- Dcd, dCTP deaminase (COG0717; EC 3.5.4.13): K5607_RS01825 (WP_054773650.1, 188 aa)
- Dut, dUTP pyrophosphatase (dUTPase) (COG0756; EC 3.6.1.23): K5607_RS00905 (WP_221047937.1, 151 aa)
- ThyA, Thymidylate synthase (COG0207; EC 2.1.1.45): K5607_RS00030 (WP_221047827.1, 264 aa)
- Tmk, Thymidylate kinase (COG0125; EC 2.7.4.9): K5607_RS03090 (WP_054773938.1, 208 aa)
Not found in this genome: Dut2 (COG4508), ThyX (COG1351)

Pathway or system: Thymidylate biosynthesis.
